Carbohydrate-active enzymes of one genome, by CAZy family (locus or protein name [GenBank protein]).
Glycoside Hydrolases (GH) in 3 proteins; GlycosylTransferases (GT) in 9 proteins; Carbohydrate Esterases (CE) in 1 proteins; Carbohydrate-Binding Modules (CBM) in 1 proteins

GH3 (1): HYD_0170 (fragment) [BDB95884.1]
GH23 (1): HYD_1520 [BDB96019.1]
GH73 (1): HYD_3560 [BDB96223.1]
GT2 (1): HYD_7160 [BDB96583.1]
GT4 (2): HYD_2750 [BDB96142.1]; HYD_6260 [BDB96493.1]
GT19 (1): HYD_1640 (LpxB) [BDB96031.1]
GT28 (1): HYD_4790 [BDB96346.1]
GT30 (1): HYD_6880 (KdtA) [BDB96555.1]
GT51 (2): HYD_2380 [BDB96105.1]; HYD_2810 [BDB96148.1]
GT119 (1): HYD_2320 (FtsW) [BDB96099.1]
CE11 (1): HYD_4980 (LpxC) [BDB96365.1]
CBM50 (1): HYD_1000 [BDB95967.1]

Together, these records describe Candidatus Hydrogenosomobacter endosymbioticus isolate 200920.